Protein modification > phosphorylation > CAMK protein kinase superfamily > SNF1-related SnRK1 kinase complex > catalytic subunit alpha
Schrenkiella parvula, MapMan bin assignment (PLAZA 5.0)

Identifier: 18.4.5.1.1
Parent bin: Protein modification > phosphorylation > CAMK protein kinase superfamily > SNF1-related SnRK1 kinase complex

Genes assigned to this bin (3):
- Sp2g17770
- Sp3g01020
- Sp7g02540
